Target: Fam78b
Organism: Mus musculus (translated from human by orthology)
Evidence: text mining, prediction, high-throughput screens or automatic expansion of pathway diagrams; not curated as such by hand
Identifier: Q8BQN5
Protein name: Protein FAM78B

Text-mined or predicted regulation:
1. Transcription factors without a cited paper, each regulates transcription of Fam78b: Cebpa, Ctcf, E2f1, E2f4, Egr1, Esr1, Fos, Hnf4a, Mitf, Sox2, Tfap2c [PAZAR, DoRothEA confidence D]